Organism: Chitinophaga rupis. Proteins placed by automatic annotation (unreviewed entries).

Sub-pathway: glycine from L-threonine
Step 2 of 2: glycine C-acetyltransferase (EC 2.3.1.29). Genes: kbl (SAMN04488505_1011118, A0A1H7KVY8)
  glycine + acetyl-CoA = (2S)-2-amino-3-oxobutanoate + CoA [RHEA:20736]

Pathway: L-threonine degradation via oxydo-reductase pathway (amino-acid degradation) in Chitinophaga rupis.
